L-threonine degradation via oxydo-reductase pathway in Maridesulfovibrio salexigens DSM 2638

Class: Amino-acid degradation. Proteins placed by automatic annotation (unreviewed entries).

Sub-pathway: glycine from L-threonine
Step 1 of 2: L-threonine 3-dehydrogenase (EC 1.1.1.103). Genes: tdh (Desal_2896, C6C077)
  L-threonine + NAD(+) = (2S)-2-amino-3-oxobutanoate + NADH + H(+) [RHEA:13161]
Step 2 of 2: glycine C-acetyltransferase (EC 2.3.1.29). Genes: kbl (Desal_2895, C6C076)
  glycine + acetyl-CoA = (2S)-2-amino-3-oxobutanoate + CoA [RHEA:20736]
